Organism: Allosaccharopolyspora coralli. Proteins placed by automatic annotation (unreviewed entries).

Sub-pathway: isopentenyl diphosphate from 1-deoxy-D-xylulose 5-phosphate
Step 1 of 6: 1-deoxy-D-xylulose-5-phosphate reductoisomerase (EC 1.1.1.267). Genes: dxr (GIY23_17115, A0A5Q3Q966)
  2-C-methyl-D-erythritol 4-phosphate + NADP(+) = 1-deoxy-D-xylulose 5-phosphate + NADPH + H(+) [RHEA:13717]
Step 2 of 6: 2-C-methyl-D-erythritol 4-phosphate cytidylyltransferase (EC 2.7.7.60). Genes: ispD (GIY23_01730, A0A5Q3Q272)
  2-C-methyl-D-erythritol 4-phosphate + CTP + H(+) = 4-CDP-2-C-methyl-D-erythritol + diphosphate [RHEA:13429]
Step 3 of 6: 4-(cytidine 5'-diphospho)-2-C-methyl-D-erythritol kinase (EC 2.7.1.148). Genes: ispE (GIY23_03135, A0A5Q3Q295)
  4-CDP-2-C-methyl-D-erythritol + ATP = 4-CDP-2-C-methyl-D-erythritol 2-phosphate + ADP + H(+) [RHEA:18437]
Step 4 of 6: 2-C-methyl-D-erythritol 2,4-cyclodiphosphate synthase (EC 4.6.1.12). Genes: ispF (GIY23_01735, A0A5Q3Q5K7)
  4-CDP-2-C-methyl-D-erythritol 2-phosphate = 2-C-methyl-D-erythritol 2,4-cyclic diphosphate + CMP [RHEA:23864]
Step 5 of 6: (E)-4-hydroxy-3-methylbut-2-enyl-diphosphate synthase (flavodoxin) (EC 1.17.7.3). Genes: ispG (GIY23_17105, A0A5Q3QAX8)
  (2E)-4-hydroxy-3-methylbut-2-enyl diphosphate + oxidized [flavodoxin] + H2O + 2 H(+) = 2-C-methyl-D-erythritol 2,4-cyclic diphosphate + reduced [flavodoxin] [RHEA:43604]
Step 6 of 6: 4-hydroxy-3-methylbut-2-enyl diphosphate reductase (EC 1.17.7.4). Genes: ispH (GIY23_03940, A0A5Q3Q2J5)
  dimethylallyl diphosphate + 2 oxidized [2Fe-2S]-[ferredoxin] + H2O = (2E)-4-hydroxy-3-methylbut-2-enyl diphosphate + 2 reduced [2Fe-2S]-[ferredoxin] + 2 H(+) [RHEA:24825]
  isopentenyl diphosphate + 2 oxidized [2Fe-2S]-[ferredoxin] + H2O = (2E)-4-hydroxy-3-methylbut-2-enyl diphosphate + 2 reduced [2Fe-2S]-[ferredoxin] + 2 H(+) [RHEA:24488]

Pathway: isopentenyl diphosphate biosynthesis via DXP pathway (isoprenoid biosynthesis) in Allosaccharopolyspora coralli.
